Dimethylallyl diphosphate biosynthesis in Deinococcus phoenicis

Class: Isoprenoid biosynthesis. Proteins placed by automatic annotation (unreviewed entries).

Sub-pathway: dimethylallyl diphosphate from (2E)-4-hydroxy-3-methylbutenyl diphosphate
Step 1 of 1: 4-hydroxy-3-methylbut-2-enyl diphosphate reductase (EC 1.17.7.4). Genes: ispH (DEIPH_ctg025orf0077, A0A016QQG6)
  dimethylallyl diphosphate + 2 oxidized [2Fe-2S]-[ferredoxin] + H2O = (2E)-4-hydroxy-3-methylbut-2-enyl diphosphate + 2 reduced [2Fe-2S]-[ferredoxin] + 2 H(+) [RHEA:24825]
  isopentenyl diphosphate + 2 oxidized [2Fe-2S]-[ferredoxin] + H2O = (2E)-4-hydroxy-3-methylbut-2-enyl diphosphate + 2 reduced [2Fe-2S]-[ferredoxin] + 2 H(+) [RHEA:24488]
